Glycolysis in Amycolatopsis mediterranei S699

Genome GCF_000220945.1 (Actinomycetota); 11 of 18 orthologous groups present.

- Pgi, Glucose-6-phosphate isomerase (COG0166; EC 5.3.1.9): RAM_RS14145 (WP_013224675.1, 540 aa)
  alpha-D-glucose 6-phosphate = beta-D-fructose 6-phosphate
- PfkA, 6-phosphofructokinase, ATP- or PPi-dependent (COG0205; EC 2.7.1.11;EC 2.7.1.90): RAM_RS12405 (WP_013224333.1, 341 aa)
  beta-D-fructose 6-phosphate + ATP = beta-D-fructose 1,6-bisphosphate + ADP + H(+); beta-D-fructose 6-phosphate + diphosphate = beta-D-fructose 1,6-bisphosphate + phosphate + H(+)
- RbsK, 6-phosphofructokinase, ribokinase family (COG0524; EC 2.7.1.11): RAM_RS06765 (WP_013223243.1, 341 aa), RAM_RS09510 (WP_013223777.1, 309 aa), RAM_RS11070 (WP_013224071.1, 330 aa), RAM_RS12965 (WP_014466843.1, 290 aa), RAM_RS17520 (WP_013225340.1, 317 aa), RAM_RS21050 (WP_230468896.1, 313 aa), RAM_RS30495 (WP_013227854.1, 324 aa), RAM_RS42435 (WP_013230154.1, 313 aa), RAM_RS45285 (WP_013230703.1, 291 aa), RAM_RS45770 (WP_230468655.1, 454 aa), RAM_RS45990 (WP_013230843.1, 275 aa), RAM_RS46905 (WP_014467890.1, 289 aa)
  beta-D-fructose 6-phosphate + ATP = beta-D-fructose 1,6-bisphosphate + ADP + H(+)
- Fba, Fructose bisphosphate aldolase, class II (COG0191; EC 4.1.2.13): RAM_RS19720 (WP_013225774.1, 274 aa), RAM_RS45860 (WP_013230818.1, 343 aa)
  beta-D-fructose 1,6-bisphosphate = D-glyceraldehyde 3-phosphate + dihydroxyacetone phosphate
- FbaB, Fructose bisphosphate aldolase, class IA (COG1830; EC 4.1.2.13): RAM_RS09505 (WP_013223776.1, 298 aa), RAM_RS15350 (WP_013224910.1, 289 aa)
  beta-D-fructose 1,6-bisphosphate = D-glyceraldehyde 3-phosphate + dihydroxyacetone phosphate
- TpiA, Triosephosphate isomerase (COG0149; EC 5.3.1.1): RAM_RS14110 (WP_013224668.1, 261 aa)
  D-glyceraldehyde 3-phosphate = dihydroxyacetone phosphate
- GapA, Glyceraldehyde-3-phosphate dehydrogenase (COG0057; EC 1.2.1.12): RAM_RS14100 (WP_013224666.1, 334 aa)
  D-glyceraldehyde 3-phosphate + phosphate + NAD(+) = (2R)-3-phospho-glyceroyl phosphate + NADH + H(+)
- Pgk, 3-phosphoglycerate kinase (COG0126; EC 2.7.2.3): RAM_RS14105 (WP_013224667.1, 404 aa)
  (2R)-3-phosphoglycerate + ATP = (2R)-3-phospho-glyceroyl phosphate + ADP
- GpmA, Phosphoglycerate mutase, BPG-dependent (COG0588; EC 5.4.2.11): RAM_RS02335 (WP_013222392.1, 249 aa)
  (2R)-2-phosphoglycerate = (2R)-3-phosphoglycerate
- Eno, Enolase (COG0148; EC 4.2.1.11): RAM_RS41010 (WP_013229875.1, 427 aa), RAM_RS41285 (WP_013229929.1, 428 aa)
  (2R)-2-phosphoglycerate = phosphoenolpyruvate + H2O
- PykF, Pyruvate kinase (COG0469; EC 2.7.1.40): RAM_RS12450 (WP_014466825.1, 474 aa)
  pyruvate + ATP = phosphoenolpyruvate + ADP + H(+)
Not found in this genome: Glk (COG0837), Hxk (COG5026), OxdD (COG2140), Pfk2 (COG4809), Fba1 (COG3588), GpmI (COG0696), ApgM (COG3635)
